Amino sugar and nucleotide sugar metabolism in Nasonia vitripennis
Subsystem of Path2Models BMID000000141011, a genome-scale metabolic model of Nasonia vitripennis. It holds 35 reactions and 40 genes.
The model assigns no subsystems; reactions are grouped by the KEGG pathway of their KEGG reaction, so a group may be only a fragment of its pathway. Arrows are two-way because the pipeline did not curate directions.

1. UDP-glucose:NAD+ 6-oxidoreductase (MNXR24865_i), EC 1.1.1.22
   H2O + UDP-D-glucose(2-) + 2 NAD(+) ⇌ 3 H(+) + 2 NADH(2-) + UDP-alpha-D-glucuronate(3-)  (intracellular)
   Genes: sgl
   KEGG R00286

2. NADH:ferricytochrome-b5 oxidoreductase (MNXR14528_i), EC 1.6.2.2
   2 ferrocytochrome b5 + NAD(+) ⇌ NADH(2-) + 2 ferricytochrome b5  (intracellular)
   Genes: LOC100116753
   KEGG R00100

3. UDP-D-glucuronate carboxy-lyase (UDP-D-xylose-forming) (MNXR5232_i), EC 4.1.1.35
   H(+) + UDP-alpha-D-glucuronate(3-) ⇌ CO(2) + UDP-alpha-D-xylose  (intracellular)
   Genes: Uxs
   KEGG R01384

4. GDP-L-fucose:NADP+ 4-oxidoreductase (3,5-epimerizing) (MNXR2597_i), EC 1.1.1.271
   H(+) + GDP-4-dehydro-6-deoxy-alpha-D-mannose(2-) + NADPH ⇌ GDP-beta-L-fucose(2-) + NADP(+)  (intracellular)
   Genes: Gmer
   KEGG R05692

5. GDP-mannose 4,6-hydro-lyase (GDP-4-dehydro-6-deoxy-D-mannose-forming) (MNXR2783_i), EC 4.2.1.47
   H2O + GDP-4-dehydro-6-deoxy-alpha-D-mannose(2-) ⇌ GDP-alpha-D-mannose  (intracellular)
   Genes: Gmd
   KEGG R00888

6. GTP:alpha-D-mannose-1-phosphate guanylyltransferase (MNXR3412_i), EC 2.7.7.13
   H(+) + GTP + alpha-D-mannose 1-phosphate(2-) ⇌ diphosphate(3-) + GDP-alpha-D-mannose  (intracellular)
   Genes: Gmppb or Gmppa
   KEGG R00885

7. GDP:D-mannose-1-phosphate guanylyltransferase (MNXR55693_i), EC 2.7.7.22
   H(+) + GDP-alpha-D-mannose + phosphate ⇌ H(+) + GDP(2-) + alpha-D-mannose 1-phosphate(2-)  (intracellular)
   Genes: Gmppb or Gmppa
   KEGG R00883

8. D-mannose 6-phosphate 1,6-phosphomutase (MNXR4351_i), EC 5.4.2.8
   alpha-D-mannose 1-phosphate(2-) ⇌ D-mannopyranose 6-phosphate(2-)  (intracellular)
   Genes: Pmm2
   KEGG R01818

9. ATP:D-mannose 6-phosphotransferase (MNXR2949_i), EC 2.7.1.1, 2.7.1.7
   H(+) + D-mannopyranose 6-phosphate(2-) + ADP ⇌ D-mannopyranose + ATP  (intracellular)
   Genes: Hex-A
   KEGG R01326

10. Protein-N(pai)-phosphohistidine:sugar N(pai)-phosphotransferase (MNXR15097_i), EC 2.7.1.69
   2 H(+) + D-mannopyranose 6-phosphate(2-) + Protein histidine ⇌ D-mannopyranose + Protein N(pi)-phospho-L-histidine  (intracellular)
   Genes: Hex-A
   KEGG R02630

11. D-mannose-6-phosphate aldose-ketose-isomerase (MNXR35641_i), EC 5.3.1.8
   beta-D-fructofuranose 6-phosphate(2-) ⇌ D-mannopyranose 6-phosphate(2-)  (intracellular)
   Genes: Mpi
   KEGG R00772, R01819

12. UTP:alpha-D-glucose-1-phosphate uridylyltransferase (MNXR37123_i), EC 2.7.7.9
   H(+) + diphosphate(3-) + UDP-D-glucose(2-) ⇌ H(+) + UTP (3-) + alpha-D-glucose 1-phosphate(2-)  (intracellular)
   Genes: UGP
   KEGG R00289

13. alpha-D-Glucose 1-phosphate 1,6-phosphomutase (MNXR34277_i), EC 5.4.2.10, 5.4.2.2, 5.4.2.5, 5.4.2.6, 5.4.2.8
   alpha-D-glucose 6-phosphate(2-) ⇌ alpha-D-glucose 1-phosphate(2-)  (intracellular)
   Genes: Pgm2a or Pgm1
   KEGG R00959

14. UDP-glucose:alpha-D-galactose-1-phosphate uridylyltransferase (MNXR56013_i), EC 2.7.7.12
   alpha-D-galactose 1-phosphate(2-) + UDP-D-glucose(2-) ⇌ alpha-D-glucose 1-phosphate(2-) + UDP-alpha-D-galactose  (intracellular)
   Genes: Galt
   KEGG R00955

15. UDP-glucose 4-epimerase (MNXR55998_i), EC 5.1.3.2
   UDP-D-glucose(2-) ⇌ UDP-alpha-D-galactose  (intracellular)
   Genes: Gale or LOC100118376
   KEGG R00291

16. UTP:alpha-D-galactose-1-phosphate uridylyltransferase (MNXR55540_i), EC 2.7.7.10
   H(+) + diphosphate(3-) + UDP-alpha-D-galactose ⇌ H(+) + UTP (3-) + alpha-D-galactose 1-phosphate(2-)  (intracellular)
   Genes: Galt
   KEGG R00502

17. ATP:D-galactose 1-phosphotransferase (MNXR32659_i), EC 2.7.1.6
   H(+) + alpha-D-galactose 1-phosphate(2-) + ADP ⇌ ATP + D-galactopyranose  (intracellular)
   Genes: LOC100120082
   KEGG R01092

18. UTP:N-acetyl-alpha-D-glucosamine-1-phosphate uridylyltransferase (MNXR5200_i), EC 2.7.7.23
   H(+) + diphosphate(3-) + UDP-N-acetyl-alpha-D-glucosamine(2-) ⇌ H(+) + UTP (3-) + N-acetyl-alpha-D-glucosamine 1-phosphate(2-)  (intracellular)
   Genes: mmy
   KEGG R00416

19. N-Acetyl-D-glucosamine 1-phosphate 1,6-phosphomutase (MNXR377_i), EC 5.4.2.3
   N-acetyl-D-glucosamine 6-phosphate ⇌ N-acetyl-alpha-D-glucosamine 1-phosphate(2-)  (intracellular)
   Genes: nst
   KEGG R08193

20. D-Mannitol:NAD+ 2-oxidoreductase (MNXR376_i), EC 2.7.1.59
   H(+) + N-acetyl-D-glucosamine 6-phosphate + ADP ⇌ N-acetyl-D-glucosamine + ATP  (intracellular)
   Genes: Nagk
   KEGG R01201

21. chitobiose N-acetylglucosaminohydrolase (MNXR5635_i), EC 3.2.1.52
   N,N'-diacetylchitobiose + H2O ⇌ 2 N-acetyl-D-glucosamine  (intracellular)
   Genes: LOC100115732 or Hexo1 or LOC100119475 or fdl
   KEGG R00022, R06141

22. D-Mannitol:NAD+ 2-oxidoreductase (MNXR35573_i), EC 3.2.1.14
   H2O + chitin ⇌ N-acetyl-D-glucosamine + chitin  (intracellular)
   Genes: LOC100115410 or Cht5 or LOC100117876 or Cht7 or LOC100122549 or LOC100122559 or LOC100188901
   KEGG R01206, R06081

23. [1,4-(N-Acetyl-beta-D-glucosaminyl)]n glycanohydrolase (MNXR35709_i), EC 3.2.1.14
   H2O + chitin ⇌ N-acetyl-D-glucosaminide + chitin  (intracellular)
   Genes: LOC100115410 or Cht5 or LOC100117876 or Cht7 or LOC100122549 or LOC100122559 or LOC100188901
   KEGG R02334, R06082

24. UDP-N-acetyl-D-glucosamine:chitin 4-beta-N-acetylglucosaminyl-transferase (MNXR59356_i), EC 2.4.1.16
   UDP + chitin ⇌ UDP-N-acetyl-alpha-D-glucosamine(2-) + chitin  (intracellular)
   Genes: kkv
   KEGG R02335, R06028

25. N-Acetylneuraminate 9-phosphate phosphohydrolase (MNXR54956_i), EC 3.1.3.29
   H2O + N-acetylneuraminate-9-phosphate ⇌ N-acetylneuraminate + phosphate  (intracellular)
   Genes: LOC100114567
   KEGG R01805

26. D-Mannitol:NAD+ 2-oxidoreductase (MNXR54958_i), EC 4.1.3.3
   pyruvate + N-acetyl-alpha-D-mannosamine ⇌ N-acetylneuraminate  (intracellular)
   Genes: LOC100115260 or LOC100124084
   KEGG R01811

27. N-Acetyl-D-glucosamine-6-phosphate amidohydrolase (MNXR542_i), EC 3.5.1.25
   H2O + N-acetyl-D-glucosamine 6-phosphate ⇌ acetate + 2-ammonio-2-deoxy-D-glucopyranose 6-phosphate(1-)  (intracellular)
   Genes: LOC100117807
   KEGG R02059

28. L-glutamine:D-fructose-6-phosphate isomerase (deaminating) (MNXR37162_i), EC 2.6.1.16
   L-glutamine zwitterion + beta-D-fructofuranose 6-phosphate(2-) ⇌ 2-ammonio-2-deoxy-D-glucopyranose 6-phosphate(1-) + L-glutamate  (intracellular)
   Genes: LOC100122547 or Oscillin
   KEGG R00768

29. D-glucosamine-6-phosphate aminohydrolase (ketol isomerizing) (MNXR37125_i), EC 3.5.99.6
   H2O + 2-ammonio-2-deoxy-D-glucopyranose 6-phosphate(1-) ⇌ NH4(+) + beta-D-fructofuranose 6-phosphate(2-)  (intracellular)
   Genes: Oscillin or LOC100122547
   KEGG R00765

30. alpha-D-Glucose 6-phosphate ketol-isomerase (MNXR35757_i), EC 5.3.1.9
   beta-D-fructofuranose 6-phosphate(2-) ⇌ alpha-D-glucose 6-phosphate(2-)  (intracellular)
   Genes: Pgi
   KEGG R02740

31. ATP:alpha-D-glucose 6-phosphotransferase (MNXR14890_i), EC 2.7.1.1, 2.7.1.2
   H(+) + alpha-D-glucose 6-phosphate(2-) + ADP ⇌ ATP + alpha-D-glucose  (intracellular)
   Genes: Hex-A
   KEGG R01786

32. Polyphosphate:D-glucose 6-phosphotransferase (MNXR14977_i), EC 2.7.1.63
   an oligophosphate + alpha-D-glucose ⇌ an oligophosphate + alpha-D-glucose 6-phosphate(2-)  (intracellular)
   Genes: Hex-A
   KEGG R02189

33. ATP:D-fructose 6-phosphotransferase (MNXR35952_i), EC 2.7.1.1, 2.7.1.4
   H(+) + ADP + beta-D-fructofuranose 6-phosphate(2-) ⇌ beta-D-fructofuranose + ATP  (intracellular)
   Genes: Hex-A
   KEGG R00760, R00867

34. acetyl-CoA:D-glucosamine-6-phosphate N-acetyltransferase (MNXR375_i), EC 2.3.1.4
   H(+) + CoA + N-acetyl-D-glucosamine 6-phosphate ⇌ acetyl-CoA(4-) + 2-ammonio-2-deoxy-D-glucopyranose 6-phosphate(1-)  (intracellular)
   Genes: LOC100114595
   KEGG R02058

35. ATP:D-glucosamine 6-phosphotransferase (MNXR2948_i), EC 2.7.1.1, 2.7.1.59, 2.7.1.8
   H(+) + 2-ammonio-2-deoxy-D-glucopyranose 6-phosphate(1-) + ADP ⇌ ATP + 2-ammonio-2-deoxy-D-glucopyranose  (intracellular)
   Genes: Hex-A
   KEGG R01961

Genes: Pgi, Pgm2a, Pgm1, Hex-A, UGP, sgl, Mpi, Pmm2, Gmer, Gmd, Gmppb, Gmppa, Gale, LOC100118376, Galt, LOC100120082, LOC100122547, Oscillin, Uxs, Nagk, nst, mmy, LOC100114567, LOC100117807, LOC100114595, LOC100116753, LOC100115732, Hexo1, LOC100119475, fdl, LOC100115410, Cht5, LOC100117876, Cht7, LOC100122549, LOC100122559, LOC100188901, LOC100115260, LOC100124084, kkv